Glycine cleavage in Phycisphaera mikurensis NBRC 102666

Genome GCF_000284115.1 (Planctomycetota); 5 of 5 orthologous groups present.

- GcvP1, Glycine cleavage system protein P (pyridoxal-binding), N-terminal domain (COG0403; EC 1.4.4.2): PSMK_RS11365 (WP_014437738.1, 993 aa)
- GcvP2, Glycine cleavage system protein P (pyridoxal-binding), C-terminal domain (COG1003; EC 1.4.4.2): PSMK_RS11365 (WP_014437738.1, 993 aa)
- GcvT, Glycine cleavage system protein T (aminomethyltransferase) (COG0404; EC 2.1.2.10): PSMK_RS05930 (WP_014436630.1, 392 aa), PSMK_RS10200 (WP_014437502.1, 374 aa)
- GcvH, Glycine cleavage system protein H (lipoate-binding) (COG0509): PSMK_RS19090 (WP_014438471.1, 124 aa)
- Lpd, Dihydrolipoyl dehydrogenase (COG1249; EC 1.8.1.4): PSMK_RS01430 (WP_014435681.1, 475 aa), PSMK_RS03845 (WP_014436188.1, 518 aa), PSMK_RS03980 (WP_014436214.1, 459 aa), PSMK_RS05410 (WP_014436515.1, 469 aa), PSMK_RS16075 (WP_014435974.1, 465 aa)
